One subsystem of EMBL GEMs Nonomuraea jiangxiensis CGMCC 4 6533, a genome-scale metabolic model of Nonomuraea jiangxiensis CGMCC 4 6533: 13 reactions and 9 genes.
The model file names no subsystems; reactions are grouped by the subsystem or pathway that their identifiers have in BiGG, VMH, KEGG or MetaCyc, so a group may be only a fragment of its pathway.

reaction | equation | compartment | EC | gene rule | PMID
Aldehyde dehydrogenase  propanal  NAD | H2O + Nicotinamide adenine dinucleotide + Propanal → 2 H+ + Nicotinamide adenine dinucleotide - reduced + Propionate (n-C3:0) | cytosol | - | WP_090931621.1 or WP_090944750.1 | -
Aldehyde dehydrogenase  aminoacetaldehyde  NAD | H2O + Nicotinamide adenine dinucleotide + Aminoacetaldehyde → Glycine + H+ + Nicotinamide adenine dinucleotide - reduced | cytosol | - | WP_090931621.1 or WP_090944750.1 | -
Aldehyde dehydrogenase  hexanal  NAD | H2O + Nicotinamide adenine dinucleotide + Hexanal → 2 H+ + Hexanoate (n-C6:0) + Nicotinamide adenine dinucleotide - reduced | cytosol | 1.2.1.3, 1.2.1.36, 1.2.1.48 | WP_090931621.1 or WP_090944750.1 | -
FORAMD | H2O + Formamide → Formate + Ammonium | cytosol | 3.5.1.49 | WP_090928504.1 | -
Glucarate dehydratase | D-Glucarate → H2O + 5 Dehydro 4 deoxy D glucarate | cytosol | 4.2.1.40 | WP_090936933.1 | -
5 dehydro 4 deoxyglucarate aldolase | 5 Dehydro 4 deoxy D glucarate → Pyruvate + 2 Hydroxy 3 oxopropanoate | cytosol | 4.1.2.20 | - | -
2 hydroxy 3 oxopropionate reductase  NAD | (R)-Glycerate + Nicotinamide adenine dinucleotide ⇌ H+ + Nicotinamide adenine dinucleotide - reduced + 2 Hydroxy 3 oxopropanoate | cytosol | 1.1.1, 1.1.1.60 | WP_090943844.1 | -
Glyoxalate carboligase | 2 Glyoxylate + H+ → CO2 + 2 Hydroxy 3 oxopropanoate | cytosol | 4.1.1.47 | WP_090929790.1 | -
Inositol catabolic reactions  lumped | ATP + 2-Inosose → ADP + Dihydroxyacetone phosphate + 2 H+ + Malonate semialdehyde | cytosol | - | - | -
Alpha N arabinofuranosidase | 3 H2O + Alpha L Arabinan → 3 L-Arabinose | extracellular space | - | WP_090946355.1 | -
B phosphoglucomutase | Beta D glucose 6 phosphate ⇌ Beta D Glucose 1 phosphate | cytosol | 5.4.2.6 | - | -
Salicin 6 phosphate glucohydrolase | H2O + Salicin 6-phosphate → D-Glucose 6-phosphate + 2 Hydroxymethyl phenol | cytosol | 3.2.1.86 | WP_090932947.1 | -
Tartrate decarboxylase | H+ + L-tartrate → CO2 + (R)-Glycerate | cytosol | 4.1.1.73 | WP_090941948.1 | -

Genes: WP_090931621.1, WP_090944750.1, WP_090928504.1, WP_090936933.1, WP_090929790.1, WP_090943844.1, WP_090946355.1, WP_090932947.1, WP_090941948.1

Subsystem: Carbohydrates and related molecules